Nicotinate and nicotinamide metabolism in Carnobacterium sp. (strain 17-4)
Subsystem of Path2Models BMID000000140519, a genome-scale metabolic model of Carnobacterium sp. (strain 17-4). It holds 17 reactions and 13 genes.
The model assigns no subsystems; reactions are grouped by the KEGG pathway of their KEGG reaction, so a group may be only a fragment of its pathway. Arrows are two-way because the pipeline did not curate directions.

1. glycerone phosphate:iminosuccinate alkyltransferase (cyclizing), EC 2.5.1.72
   Iminoaspartate + glycerone phosphate <-> 2 H2O + quinolinate(2-) + phosphate  (intracellular)
   KEGG R04292

2. Nicotinate-nucleotide:pyrophosphate phosphoribosyltransferase (carboxylating), EC 2.4.2.19
   2 H(+) + 5-phosphoribosyl diphosphate + quinolinate(2-) <-> diphosphate(3-) + CO(2) + nicotinate beta-D-ribonucleotide  (intracellular)
   KEGG R03348

3. ATP:nicotinamide-nucleotide adenylyltransferase, EC 2.7.7.1, 2.7.7.18
   H(+) + nicotinate beta-D-ribonucleotide + ATP <-> diphosphate(3-) + deamido-NAD(2-)  (intracellular)
   Genes: CAR_c07860 or MetaCyc_GHHT_786_MONOMER
   KEGG R03005

4. deamido-NAD+:ammonia ligase (AMP-forming), EC 6.3.1.5, 6.3.5.1
   H(+) + diphosphate(3-) + AMP + NAD(+) <-> NH4(+) + ATP + deamido-NAD(2-)  (intracellular)
   Genes: CAR_c03480 or MetaCyc_GHHT_348_MONOMER
   KEGG R00189

5. Deamido-NAD+:L-glutamine amido-ligase (AMP-forming), EC 6.3.1.5, 6.3.5.1
   H2O + ATP + deamido-NAD(2-) + L-glutamine zwitterion <-> H(+) + diphosphate(3-) + AMP + NAD(+) + L-glutamate  (intracellular)
   Genes: CAR_c03480 or MetaCyc_GHHT_348_MONOMER
   KEGG R00257

6. ATP:nicotinamide-nucleotide adenylyltransferase, EC 2.7.7.1, 2.7.7.18
   H(+) + ATP + beta-nicotinamide D-ribonucleotide <-> diphosphate(3-) + NAD(+)  (intracellular)
   Genes: CAR_c07860
   KEGG R00137

7. ATP:NAD+ 2'-phosphotransferase, EC 2.7.1.23
   H(+) + NADP(+) + ADP <-> ATP + NAD(+)  (intracellular)
   Genes: CAR_c07580 or MetaCyc_GHHT_758_MONOMER
   KEGG R00104

8. NADPH:NAD+ oxidoreductase, EC 1.6.1.1, 1.6.1.2
   NADPH + NAD(+) <-> NADH(2-) + NADP(+)  (intracellular)
   Genes: CAR_c07580
   KEGG R00112

9. NAD nucleosidase, mitochondrial, EC 3.2.2.5, 3.2.2.6, 3.5.1.-
   H2O + NAD(+) <-> H(+) + nicotinamide + ADP-D-ribose  (intracellular)
   KEGG R00102

10. N-Ribosylnicotinamide:orthophosphate ribosyltransferase, EC 2.4.2.1
   H(+) + nicotinamide + alpha-D-ribose 1-phosphate(2-) <-> beta-nicotinamide D-riboside + phosphate  (intracellular)
   Genes: CAR_c10150 or CAR_c10610
   KEGG R02294

11. Nicotinamide amidohydrolase, EC 3.5.1.19
   H2O + nicotinamide <-> NH4(+) + nicotinate  (intracellular)
   Genes: MetaCyc_GHHT_1628_MONOMER
   KEGG R01268

12. Nicotinate D-ribonucleoside:orthophosphate ribosyltransferase, EC 2.4.2.1
   H(+) + nicotinate + alpha-D-ribose 1-phosphate(2-) <-> beta-D-ribosylnicotinate + phosphate  (intracellular)
   Genes: CAR_c10150 or CAR_c10610
   KEGG R02295

13. Nicotinate D-ribonucleotide:diphosphate phosphoribosyltransferase, EC 2.4.2.11
   H(+) + nicotinate + 5-phosphoribosyl diphosphate <-> diphosphate(3-) + nicotinate beta-D-ribonucleotide  (intracellular)
   Genes: CAR_c03470 or MetaCyc_GHHT_347_MONOMER
   KEGG R01724

14. Nicotinamide-D-ribonucleotide amidohydrolase, EC 3.5.1.42
   H2O + beta-nicotinamide D-ribonucleotide <-> NH4(+) + nicotinate beta-D-ribonucleotide  (intracellular)
   Genes: MetaCyc_GHHT_684_MONOMER
   KEGG R02322

15. Nicotinamide D-ribonucleotide phosphoribohydrolase, EC 3.2.2.14
   H2O + beta-nicotinamide D-ribonucleotide <-> H(+) + nicotinamide + D-ribose 5-phosphate  (intracellular)
   KEGG R01270

16. NAD+ phosphohydrolase, EC 3.6.1.22, 3.6.1.9, 6.5.1.2
   H2O + NAD(+) <-> 2 H(+) + AMP + beta-nicotinamide D-ribonucleotide  (intracellular)
   KEGG R00103

17. L-aspartate:oxygen oxidoreductase, EC 1.4.3.16
   H(+) + hydrogen peroxide + Iminoaspartate <-> dioxygen + L-aspartate(1-)  (intracellular)
   Genes: MetaCyc_GHHT_2372_MONOMER
   KEGG R00481

Genes: CAR_c10150, CAR_c10610, CAR_c07860, MetaCyc_GHHT_786_MONOMER, CAR_c03480, MetaCyc_GHHT_348_MONOMER, CAR_c03470, MetaCyc_GHHT_347_MONOMER, CAR_c07580, MetaCyc_GHHT_758_MONOMER, MetaCyc_GHHT_1628_MONOMER, MetaCyc_GHHT_684_MONOMER, MetaCyc_GHHT_2372_MONOMER